# External stimuli response > symbiont > symbiosis signalling pathway > LysM receptor kinase (NFR5/NFP)

Organism: Dioscorea dumetorum
Source: MapMan bin assignment (PLAZA 5.0)

Genes assigned to this bin (4):
- DDU273G0245
- DDU783G0007
- DDU801G0083
- DDU864G0008

Identifier: 26.10.1.2
Parent bin: External stimuli response > symbiont > symbiosis signalling pathway
